Pathway: Tryptophan metabolism - Haploplasma axanthum
KEGG pathway aaxa00380
Organism: Haploplasma axanthum (Prokaryotes > Bacteria > Mycoplasmatota > Haploplasma)
Derived from the reference map by orthology, which does not show that the pathway is active here.
Class: Metabolism > Amino acid metabolism

[Reactions]
  Indole-3-acetaldehyde => Indole-3-acetate. Indole-3-acetaldehyde + NAD+ + H2O <=> Indole-3-acetate + NADH + H+ (R02678, EC 1.2.1.3). Catalysed by aldehyde dehydrogenase (NAD+): calB (NCTC10138_00655).
  2-Oxoadipate => Glutaryl-CoA. 2-Oxoadipate + CoA + NAD+ <=> Glutaryl-CoA + CO2 + NADH + H+ (R01933, EC 1.2.1.-). Catalysed by dihydrolipoyl dehydrogenase: trxB (NCTC10138_01713).
  5-Hydroxyindoleacetaldehyde => 5-Hydroxyindoleacetate. 5-Hydroxyindoleacetaldehyde + NAD+ + H2O <=> 5-Hydroxyindoleacetate + H+ + NADH (R04903, EC 1.2.1.3). Catalysed by aldehyde dehydrogenase (NAD+): calB.
